Organism: Homo sapiens
Evidence: text mining, prediction, high-throughput screens or automatic expansion of pathway diagrams; not curated as such by hand

Text-mined or predicted regulation:
1. Transcription factors without a cited paper, each regulates transcription of [this gene product]: ARNT, ASCL1, HSF1, MBD2, NFYB, NR2F1, REST, USF1, ZNF143, ZNF83 [ReMap, DoRothEA confidence D]; CEBPA, CTCF, EGR1, ESR1, FOS, FOXA1, FOXP1, GATA3, HNF4A, SOX2, STAT1, TFAP2C [PAZAR, DoRothEA confidence D]

Target: KCNK9
Identifier: Q9NPC2
Protein name: Potassium channel subfamily K member 9